Organism: Rhodobacter aestuarii. Proteins placed by automatic annotation (unreviewed entries).

Sub-pathway: L-leucine from 3-methyl-2-oxobutanoate
Step 1 of 4: 2-isopropylmalate synthase (EC 2.3.3.13). Genes: leuA (SAMN05421580_10388, A0A1N7KWI5)
  3-methyl-2-oxobutanoate + acetyl-CoA + H2O = (2S)-2-isopropylmalate + CoA + H(+) [RHEA:21524]
Step 2 of 4: 3-isopropylmalate dehydratase (EC 4.2.1.33). Genes: leuC (SAMN05421580_10432, A0A1N7LEB0), leuD (SAMN05421580_10431, A0A1N7LEC9)
  (2R,3S)-3-isopropylmalate = (2S)-2-isopropylmalate [RHEA:32287]
Step 3 of 4: 3-isopropylmalate dehydrogenase (EC 1.1.1.85). Genes: leuB (SAMN05421580_10428, A0A1N7LE88)
  (2R,3S)-3-isopropylmalate + NAD(+) = 4-methyl-2-oxopentanoate + CO2 + NADH [RHEA:32271]
Step 4 of 4: branched-chain-amino-acid transaminase (EC 2.6.1.42). Genes: ilvE (SAMN05421580_106216, A0A1N7MV17)
  L-isoleucine + 2-oxoglutarate = (S)-3-methyl-2-oxopentanoate + L-glutamate [RHEA:24801]
  L-leucine + 2-oxoglutarate = 4-methyl-2-oxopentanoate + L-glutamate [RHEA:18321]
  L-valine + 2-oxoglutarate = 3-methyl-2-oxobutanoate + L-glutamate [RHEA:24813]

Pathway: L-leucine biosynthesis (amino-acid biosynthesis) in Rhodobacter aestuarii.
